Steroid degradation - Beijerinckiaceae bacterium RH AL1
KEGG pathway bbar00984
Organism: Beijerinckiaceae bacterium RH AL1 (Prokaryotes > Bacteria > Alphaproteobacteria > unclassified Beijerinckiaceae)
The steps and any description are KEGG's general ones. This genome's genes are matched to them by orthology.
Class: Metabolism > Xenobiotics biodegradation and metabolism

Reactions:
- 3-[(3aS,4S,5R,7aS)-5-Hydroxy-7a-methyl-1-oxooctahydro-1H-inden-4-yl]-3-oxopropanoyl-CoA => Acetyl-CoA + (3aS,4S,5R,7aS)-5-Hydroxy-7a-methyl-1-oxooctahydro-1H-indene-4-carboxyl-CoA. 3-[(3aS,4S,5R,7aS)-5-Hydroxy-7a-methyl-1-oxooctahydro-1H-inden-4-yl]-3-oxopropanoyl-CoA + CoA <=> (3aS,4S,5R,7aS)-5-Hydroxy-7a-methyl-1-oxooctahydro-1H-indene-4-carboxyl-CoA + Acetyl-CoA (R13479, EC 2.3.1.16). Catalysed by acetyl-CoA acyltransferase: paaE_1 (RHAL1_00572), fadA (RHAL1_00576).
- 9-Carboxy-6-methyl-3,7-dioxononanoyl-CoA => Acetyl-CoA + 7-Carboxy-4-methyl-5-oxoheptanoyl-CoA. 9-Carboxy-6-methyl-3,7-dioxononanoyl-CoA + CoA <=> 7-Carboxy-4-methyl-5-oxoheptanoyl-CoA + Acetyl-CoA (R13483, EC 2.3.1.16). Catalysed by acetyl-CoA acyltransferase: paaE_1, fadA.
- 3,24-Dioxocholest-4-en-26-oyl-CoA => Propanoyl-CoA + 3-Oxochol-4-en-24-oyl-CoA. 3,24-Dioxocholest-4-en-26-oyl-CoA + CoA <=> 3-Oxochol-4-en-24-oyl-CoA + Propanoyl-CoA (R13467, EC 2.3.1.16). Catalysed by acetyl-CoA acyltransferase: paaE_1, fadA.
- 3,22-Dioxochol-4-en-24-oyl-CoA => Acetyl-CoA + 3-Oxopregnene-20-carboxyl-CoA. 3,22-Dioxochol-4-en-24-oyl-CoA + CoA <=> 3-Oxopregnene-20-carboxyl-CoA + Acetyl-CoA (R13471, EC 2.3.1.16). Catalysed by acetyl-CoA acyltransferase: paaE_1, fadA.
